7-cyano-7-deazaguanine biosynthesis in Rickettsia amblyommatis str. Ac/Pa

Class: Purine metabolism. Proteins placed by automatic annotation (unreviewed entries).

Member: 6-carboxytetrahydropterin synthase (EC 4.1.2.50). Genes: APHACPA_0636 (A0A0F3N0R7)
  7,8-dihydroneopterin 3'-triphosphate + H2O = 6-carboxy-5,6,7,8-tetrahydropterin + triphosphate + acetaldehyde + 2 H(+) [RHEA:27966]
Member: 7-carboxy-7-deazaguanine synthase (EC 4.3.99.3). Genes: queE (APHACPA_1672, A0A0F3N4I8)
  6-carboxy-5,6,7,8-tetrahydropterin + H(+) = 7-carboxy-7-carbaguanine + NH4(+) [RHEA:27974]
Member: 7-cyano-7-deazaguanine synthase (EC 6.3.4.20). Genes: queC (APHACPA_1855, A0A0F3N501)
  7-carboxy-7-carbaguanine + NH4(+) + 2 ATP = 7-cyano-7-carbaguanine + 2 AMP + 2 diphosphate + 2 H(+) [RHEA:27982]
